Siroheme biosynthesis in Pandoraea morbifera

Class: Porphyrin-containing compound metabolism. Proteins placed by automatic annotation (unreviewed entries).

Other members. Genes: PMO31116_02920 (A0A5E4VZQ5), PMO31116_04298 (A0A5E4Y7L5)
